Toll Like Receptor TLR1:TLR2 Cascade

Organism: Caenorhabditis elegans
Source: Reactome R-CEL-168179; GO: toll-like receptor TLR1:TLR2 signaling pathway (GO:0038123)

Inferred computationally, by protein orthology, from the curated human pathway; names of forms and residue numbers follow that pathway's proteins.

Evidence (PubMed): 12975352

Parent pathway: Toll Like Receptor 2 (TLR2) Cascade
Child pathways:
- MyD88:MAL(TIRAP) cascade initiated on plasma membrane

Members (sub-pathways included) (28): C49C3.10, F28C10.3, Y51B9A.9, atf-7, crh-1, fos-1, jkk-1, jnk-1, kgb-1, kgb-2, lip-1, mak-1, mak-2, mek-1, mkk-4, mpk-1, mpk-2, pmk-1, pmk-2, pmk-3, rskn-1, rskn-2, sek-1, sek-3, sek-4, sek-5, strd-1, zip-11